IMP biosynthesis via salvage pathway in Acidaminococcus fermentans DSM 20731

Class: Purine metabolism. Proteins placed by automatic annotation (unreviewed entries).

Sub-pathway: IMP from hypoxanthine
Step 1 of 1: hypoxanthine phosphoribosyltransferase (EC 2.4.2.8). Genes: Acfer_1597 (D2RLK2)
  IMP + diphosphate = hypoxanthine + 5-phospho-alpha-D-ribose 1-diphosphate [RHEA:17973]
  GMP + diphosphate = guanine + 5-phospho-alpha-D-ribose 1-diphosphate [RHEA:25424]
